Organism: Panicum hallii
Source: MapMan bin assignment (PLAZA 5.0)

Genes assigned to this bin (1):
- Pahal.1G387200

MapMan bin: Nucleotide metabolism > pyrimidines > catabolism > dihydropyrimidine dehydrogenase (PYD1)
Identifier: 6.2.4.3
Parent bin: Nucleotide metabolism > pyrimidines > catabolism
